LOC103829805 targets
Brassica rapa, PlantRegMap

Product: transcription factor HHO3
Method: promoter motif matches that lie in conserved elements or pass the FunTFBS conservation filter

Targets with a functional binding site (FunTFBS) (27):
LOC103873841, LOC103834272, LOC103839851, LOC103832616, LOC103830308, LOC103855183, LOC103839090, LOC103855607, LOC103859483, LOC103832617, LOC103850049, LOC103873949, LOC103873937, LOC103872284, LOC103860019, LOC103867156, LOC103872069, LOC103874679, LOC103848941, LOC103859208, LOC103833273, LOC103864619, LOC103870915, LOC103873733, LOC103867274,
LOC103873938, LOC103843051

Targets with a motif in a conserved element (212):
LOC103843870, LOC103860944, LOC103832354, LOC103855704, LOC103827648, LOC103861569, LOC103854504, LOC103841118, LOC103829273, LOC103869089, LOC103870856, LOC103855699, LOC103867118, LOC103837331, LOC103856427, LOC103859078, LOC103872939, LOC103870443, LOC103843790, LOC103864562, LOC103850206, LOC103861904, LOC103843481, LOC103848172, LOC103847180,
LOC103846589, LOC103872401, LOC103833305, LOC103831091, LOC103857374, LOC103836404, LOC103828251, LOC103839062, LOC103874671, LOC103870857, TRNAR-UCU, LOC103832397, TRNAI-AAU, LOC103858887, LOC103867969, LOC103843883, LOC103861175, LOC103829950, LOC103866606, LOC103836438, LOC103849359, LOC103847072, LOC103856604, LOC103847203, LOC103850718,
LOC103829384, LOC103827658, LOC103830910, LOC103875258, LOC103834346, LOC103836481, LOC103869167, LOC103849752, LOC103870466, LOC103851332, LOC103837691, LOC103866118, LOC103829290, LOC103249160, LOC103872054, LOC103836198, LOC103857517, LOC103848308, LOC103843411, TRNAL-AAG, LOC103871177, LOC103856744, LOC103866117, LOC103869628, LOC103858906,
LOC103871813, LOC103871598, LOC103859101, LOC103834216, LOC103836502, LOC103864052, LOC103865725, LOC103836235, LOC103844284, LOC103832141, LOC103870791, LOC103863807, LOC103843532, LOC103859190, LOC103834366, LOC103832140, LOC103856603, LOC103839543, LOC103854576, LOC103853684, LOC103870211, LOC103835103, LOC103857962, LOC103854785, LOC103862556,
LOC103861445, LOC103854529, LOC103857257, LOC103842144, LOC103844573, LOC103838547, LOC103860265, LOC103843450, LOC103829700, LOC103852434, LOC103866508, LOC103858057, LOC103869482, LOC103860727, LOC103854585, LOC103874714, LOC103846625, LOC103842143, TRNAD-GUC, LOC103855561, LOC103856348, LOC103854968, LOC103855994, LOC103873665, LOC103850055,
LOC103860885, LOC103868147, LOC103847122, LOC103872914, LOC103836104, LOC103869644, LOC103831436, LOC103874558, LOC103872122, LOC103829504, LOC103846686, LOC103858025, LOC103840760, LOC103870360, LOC103867556, LOC103852719, LOC103866565, LOC103841658, LOC103837562, LOC103858885, LOC103862827, LOC103831346, LOC103828259, LOC103847123, LOC103873466,
LOC103844651, LOC103866580, LOC103855981, LOC103847272, LOC103870682, LOC103854500, LOC103868913, LOC103867250, LOC103872524, LOC103860941, LOC103858865, LOC103855327, LOC103854759, LOC103837651, LOC103854138, LOC103861149, LOC103839235, LOC103845403, LOC103853054, LOC103847274, LOC103837881, LOC103858866, LOC103869920, LOC103846883, LOC103844259,
LOC103827608, LOC103832947, LOC103853812, TRNAG-GCC, LOC103853276, LOC103845564, LOC103871125, LOC103849912, LOC103872312, LOC103837722, LOC103849969, LOC103836991, LOC103861580, LOC103861077, LOC103841674, LOC103828501, LOC103829792, LOC103833528, LOC103871717, LOC103852749, LOC103856363, LOC103872317, LOC103835221, LOC103850023, LOC103831895,
LOC103839288, LOC103832766, TRNAY-GUA, LOC103832768, LOC103853627, LOC103866236, LOC103842614, LOC103858220, LOC103831230, LOC103869387, LOC103871464, LOC103874560
